Tetrahydrobiopterin biosynthesis in Mycetomoellerius zeteki

Class: Cofactor biosynthesis. Proteins placed by automatic annotation (unreviewed entries).

Other members. Genes: ALC60_05325 (A0A151X5R9)
